Cell cycle organisation > mitosis and meiosis > meiotic recombination > meiotic crossover > FIGL1-FLIP meiotic crossover regulator complex
Zea mays, MapMan bin assignment (PLAZA 5.0)

Identifier: 13.3.5.5.5
Parent bin: Cell cycle organisation > mitosis and meiosis > meiotic recombination > meiotic crossover
Child terms with annotated genes: Cell cycle organisation > mitosis and meiosis > meiotic recombination > meiotic crossover > FIGL1-FLIP meiotic crossover regulator complex > ATPase component FIGL1 (1); Cell cycle organisation > mitosis and meiosis > meiotic recombination > meiotic crossover > FIGL1-FLIP meiotic crossover regulator complex > component FLIP (1)

Cell cycle organisation > mitosis and meiosis > meiotic recombination > meiotic crossover > FIGL1-FLIP meiotic crossover regulator complex > ATPase component FIGL1 (1):
LOC100193153

Cell cycle organisation > mitosis and meiosis > meiotic recombination > meiotic crossover > FIGL1-FLIP meiotic crossover regulator complex > component FLIP (1):
- LOC103631706 (uncharacterized LOC103631706)
